Fatty acid beta-oxidation in Agarivorans albus MKT 106

Class: Lipid metabolism. Proteins placed by automatic annotation (unreviewed entries).

Member: enoyl-CoA hydratase (EC 4.2.1.17); 3-hydroxyacyl-CoA dehydrogenase (EC 1.1.1.35); 3-hydroxybutyryl-CoA epimerase (EC 5.1.2.3); Delta(3)-Delta(2)-enoyl-CoA isomerase (EC 5.3.3.8). Genes: fadB (AALB_0611, R9PQZ2)
  a (3S)-3-hydroxyacyl-CoA = a (2E)-enoyl-CoA + H2O [RHEA:16105]
  a (3S)-3-hydroxyacyl-CoA + NAD(+) = a 3-oxoacyl-CoA + NADH + H(+) [RHEA:22432]
  a 4-saturated-(3S)-3-hydroxyacyl-CoA = a (3E)-enoyl-CoA + H2O [RHEA:20724]
  (3S)-3-hydroxybutanoyl-CoA = (3R)-3-hydroxybutanoyl-CoA [RHEA:21760]
  a (3E)-enoyl-CoA = a 4-saturated (2E)-enoyl-CoA [RHEA:45228]
  a (3Z)-enoyl-CoA = a 4-saturated (2E)-enoyl-CoA [RHEA:45900]
Member: long-chain-acyl-CoA dehydrogenase (EC 1.3.8.8); medium-chain acyl-CoA dehydrogenase (EC 1.3.8.7). Genes: AALB_2157 (R9PL31), AALB_3974 (R9PRB9)
  a long-chain 2,3-saturated fatty acyl-CoA + oxidized [electron-transfer flavoprotein] + H(+) = a long-chain (2E)-enoyl-CoA + reduced [electron-transfer flavoprotein] [RHEA:17721]
  a medium-chain 2,3-saturated fatty acyl-CoA + oxidized [electron-transfer flavoprotein] + H(+) = a medium-chain (2E)-enoyl-CoA + reduced [electron-transfer flavoprotein] [RHEA:14477]
Member: acetyl-CoA C-acyltransferase (EC 2.3.1.16). Genes: fadA (AALB_0610, R9PGM6)
  an acyl-CoA + acetyl-CoA = a 3-oxoacyl-CoA + CoA [RHEA:21564]
Member: 3-hydroxyacyl-CoA dehydrogenase (EC 1.1.1.35). Genes: AALB_3746 (R9PU72)
  a (3S)-3-hydroxyacyl-CoA + NAD(+) = a 3-oxoacyl-CoA + NADH + H(+) [RHEA:22432]
